phytol salvage pathway

Organism: Oryza sativa japonica
Source: OryzaCyc PMN 17 (computationally predicted pathway/genome database)

Reaction steps:
1. phytol + CTP => H+ + phytyl monophosphate + CDP (EC 2.7.1.182; RXN-7683)
   enzyme: phytol kinase, encoded by Os04g0670700
2. phytyl monophosphate + a nucleoside triphosphate => phytyl pyrophosphate + a nucleoside pyrophosphate (EC 2.7.4; RXN-7763)
   no enzyme is linked to this step in the database

Genes (1): Os04g0670700

Identifier: PWY-5107
Pathway class: Diterpenoid Biosynthesis
Linked pathways: phytyl pyrophosphate -> vitamin E biosynthesis (tocopherols) -> phylloquinol biosynthesis
References: PMID 16306049

Summary:
Supporting evidence for this pathway in Oryza sativa Japonica Group: This pathway is on the list of Accept-If-Predicted Pathways (AIPP) generated for the COMET project, which includes pathways that are present widely throughout the plant kingdom. The AIPP list contains pathways that are automatically accepted if they are predicted for any plant species database. However, AIPP pathways are not automatically imported into databases if they are not predicted by the Pathologic program. Summary from MetaCyc: General Background During senescence chlorophyll is degraded by chlorophyllase. This results in the release of large amounts of chlorophyllide and phytol. Although the degradation pathway of chlorophyllide (see chlorophyll a degradation I) has been the subject of a number of studies, the fate of phytol is not so clear. It has been shown that chlorophyll degradation is linked to vitamin E biosynthesis (tocopherols) during senescence, prompting the hypothesis that phytol released from chlorophyll might be channeled into tocopherol synthesis via a salvage pathway. Feeding experiments of Arabidopsis seedlings with radioactive phytol have indeed shown that, besides chlorophyll, free phytol is incorporated into tocopherol and a variety of undefined lipid esters [PMID 16306049]. Moreover, although it is unlikely that large amounts of phytol released from chlorophyll degradation be incorporated into phylloquinone, this compound was nevertheless identified as a product of phytol recycling along with the other lipid esters [PMID 16306049]. Enzymatic steps: Although both enzyme activities required for this pathway (phytol kinase and phytyl-P kinase activities) have been detected in plants, only the enzymes catalyzing the phytol kinase reaction has been isolated: a mutant involved in tocopherol biosynthesis in Arabidopsis (vte5-1) has been shown to be affected in phytyl-P formation. The gene affected by the mutation was subsequently shown to encode a protein with phytol kinase activity when heterologously expressed in Escherichia coli.
